Organism: Maribacter arcticus. Proteins placed by automatic annotation (unreviewed entries).

Sub-pathway: menaquinol from 1,4-dihydroxy-2-naphthoate
Step 1 of 2: 1,4-dihydroxy-2-naphthoate polyprenyltransferase (EC 2.5.1.74). Genes: menA (SAMN05660866_01593, A0A1T5BFC2)
  an all-trans-polyprenyl diphosphate + 1,4-dihydroxy-2-naphthoate + H(+) = a 2-demethylmenaquinol + CO2 + diphosphate [RHEA:26478]
Step 2 of 2: demethylmenaquinone methyltransferase (EC 2.1.1.163). Genes: menG (SAMN05660866_02805, A0A1T5DBX8)
  a 2-demethylmenaquinol + S-adenosyl-L-methionine = a menaquinol + S-adenosyl-L-homocysteine + H(+) [RHEA:42640]

Not placed at a step:
Member: 2-succinyl-5-enolpyruvyl-6-hydroxy-3-cyclohexene-1-carboxylic-acid synthase (EC 2.2.1.9). Genes: menD (SAMN05660866_01597, A0A1T5BEP2)
  isochorismate + 2-oxoglutarate + H(+) = 5-enolpyruvoyl-6-hydroxy-2-succinyl-cyclohex-3-ene-1-carboxylate + CO2 [RHEA:25593]
Member: 1,4-dihydroxy-2-naphthoyl-CoA synthase (EC 4.1.3.36). Genes: menB (SAMN05660866_02562, A0A1T5CZE0)
  2-succinylbenzoyl-CoA + H(+) = 1,4-dihydroxy-2-naphthoyl-CoA + H2O [RHEA:26562]

Pathway: menaquinone biosynthesis (quinol/quinone metabolism) in Maribacter arcticus.
